A KEGG organism pathway
Organism: Oryzias melastigma (Indian medaka) (Eukaryotes > Animals > Fishes > other Teleostei)
Projected from a reference pathway through KEGG orthologs, so not all of it need apply to this organism.

Interactions and regulation (reference wiring, genes placed by orthology):
* Key: -> activation, -| inhibition, => induced expression, =| repressed expression, --- binding, -+- dissociation, ..> indirect effect, -/- lost interaction, ... state change.
* fjx1 -| dchs2/dchs1b/112149171 [DCHS1_2]
* llgl2/llgl1 -| prkci
* prkci -> rassf2b/rassf4a (indirect effect)
* rassf2b/rassf4a -| stk3
* stk3 -> lats2/lats1; mob1a/112163363 [MOB1] (phosphorylation)
* lats2/lats1 -| yap1/112142768 [YAP1] (phosphorylation)
* actb1/actb2/112138173 [ACTB_G1] -| lats2/lats1 (indirect effect)
* tp63 -> stk3
* mapk9 group (mapk9, mapk8b, mapk8a, mapk10) -| lats2/lats1 (indirect effect)
* nf2b/nf2a --- wwc1
* nf2b/nf2a -> sav1
* wwc1 -> sav1
* the complex of yap1/112142768 [YAP1] + tead1a group (tead1a, tead3b, tead3a, tead1b, 112152027 [TEAD]) => ccne2/ccne1; myca/112144350 [MYC]; wwc1; fjx1; crb2a/crb1/112148846 [CRB]; wnt1
* crb2a/crb1/112148846 [CRB] --- crb2a/crb1/112148846 [CRB]
* ajuba/112143978 [AJUBA]/112161126 [AJUBA] -| sav1; lats2/lats1
* llgl2/llgl1 -| yap1/112142768 [YAP1] (indirect effect)
* the complex of tshz3a group (tshz3a, tshz3b, 112137294 [TSHZ], 112140485 [TSHZ], 112159643 [TSHZ]) + yap1/112142768 [YAP1] => myca/112144350 [MYC]

Genes:
* wnt1 (112159163): wingless-type MMTV integration site family, member 1 [K03209]
* ppp2r1bb (112149490): serine/threonine-protein phosphatase 2A 65 kDa regulatory subunit A beta isoform [K03456]
* 112151185: partitioning defective 3 homolog isoform X1 [K04237]
* 112151407: partitioning defective 3 homolog isoform X1 [K04237]
* ppp2r2aa (112148067): serine/threonine-protein phosphatase 2A 55 kDa regulatory subunit B alpha isoform [K04354]
* 112153194: serine/threonine-protein phosphatase 2A 55 kDa regulatory subunit B beta isoform isoform X1 [K04354]
* ppp2r2ba (112153781): serine/threonine-protein phosphatase 2A 55 kDa regulatory subunit B beta isoform isoform X1 [K04354]
* ppp2r2ca (112157336): protein phosphatase 2, regulatory subunit B, gamma a [K04354]
* ppp2r2d (112161780): serine/threonine-protein phosphatase 2A 55 kDa regulatory subunit B delta isoform [K04354]
* ppp2r2ab (112163244): serine/threonine-protein phosphatase 2A 55 kDa regulatory subunit B alpha isoform [K04354]
* 112144350: transcriptional regulator Myc-2 isoform X1 [K04377]
* myca (112151214): transcriptional regulator Myc-A isoform X1 [K04377]
* 112142055: serine/threonine-protein phosphatase 2A catalytic subunit beta isoform [K04382; EC 3.1.3.16]
* ppp2cab (112142644): serine/threonine-protein phosphatase 2A catalytic subunit alpha isoform [K04382; EC 3.1.3.16]
* stk3 (112137115): serine/threonine kinase 3 [K04412]
* mapk9 (112153234): mitogen-activated protein kinase 9 [K04440; EC 2.7.11.24]
* mapk8b (112154188): mitogen-activated protein kinase 8 isoform X1 [K04440; EC 2.7.11.24]
* mapk8a (112161471): mitogen-activated protein kinase 8 isoform X1 [K04440; EC 2.7.11.24]
* mapk10 (112163450): mitogen-activated protein kinase 10 isoform X2 [K04440; EC 2.7.11.24]
* smad1 (112137494): mothers against decapentaplegic homolog 1 [K04676]
* rereb (112145712): arginine-glutamic acid dipeptide repeats protein isoform X2 [K05628]
* rerea (112158785): arginine-glutamic acid dipeptide repeats protein isoform X1 [K05628]
* actb1 (112137204): actin, cytoplasmic 1 [K05692]
* 112138173: actin, cytoplasmic 2 [K05692]
* actb2 (112146789): actin, cytoplasmic 2 [K05692]
* prkci (112147460): protein kinase C iota type [K06069; EC 2.7.11.13]
* 112144236: MAGUK p55 subfamily member 5-A [K06091]
* pals1b (112157672): MAGUK p55 subfamily member 5b [K06091]
* pard6a (112152883): partitioning defective 6 homolog alpha isoform X1 [K06093]
* pard6b (112159141): partitioning defective 6 homolog beta [K06093]
* pard6gb (112160207): par-6 family cell polarity regulator gamma b [K06093]
* llgl2 (112140440): lethal(2) giant larvae protein [K06094]
* llgl1 (112146045): lethal(2) giant larvae protein [K06094]
* 112155933: multiple PDZ domain protein [K06095]
* si:dkey-92j12.5 (112157514): multiple PDZ domain protein [K06095]
* ccne2 (112143232): G1/S-specific cyclin-E2 [K06626]
* ccne1 (112160906): G1/S-specific cyclin-E1 isoform X1 [K06626]
* 112142568: 14-3-3 protein epsilon isoform X1 [K06630]
* ywhae1 (112149497): tyrosine 3-monooxygenase/tryptophan 5-monooxygenase activation protein, epsilon polypeptide 1 [K06630]
* mob1a (112148135): MOB kinase activator 1 [K06685]
* 112163363: MOB kinase activator 1 [K06685]
* lats2 (112155253): serine/threonine-protein kinase LATS2 [K08791; EC 2.7.11.1]
* lats1 (112158042): serine/threonine-protein kinase LATS1 [K08791; EC 2.7.11.1]
* 112146573: casein kinase I isoform X1 [K08960; EC 2.7.11.1]
* csnk1e (112154530): casein kinase I [K08960; EC 2.7.11.1]
* 112137294: teashirt homolog 1 [K09236]
* 112140485: teashirt homolog 1 [K09236]
* tshz3a (112152768): teashirt homolog 3 [K09236]
* 112159643: teashirt homolog 2 [K09236]
* tshz3b (112160945): teashirt homolog 3b [K09236]
* tead1a (112141162): transcriptional enhancer factor TEF-1a [K09448]
* tead3b (112144949): transcriptional enhancer factor TEF-5 isoform X1 [K09448]
* 112152027: transcriptional enhancer factor TEF-3 [K09448]
* tead3a (112159196): transcriptional enhancer factor TEF-5 isoform X1 [K09448]
* tead1b (112160814): transcriptional enhancer factor TEF-1 isoform X1 [K09448]
* rassf2b (112148540): Ras association domain-containing protein 2/4 [K09851]
* rassf4a (112162026): Ras association domain-containing protein 2/4 [K09851]
* tp63 (112150276): tumor protein 63 isoform X1 [K10149]
* dlg1b (112144252): discs large homolog 1-like protein isoform X1 [K12076]
* 112150267: disks large homolog 1 isoform X1 [K12076]
* scrib (112151094): protein scribble [K16175]
* 112143398: 14-3-3 protein beta/alpha-1 [K16197]
* 112144834: 14-3-3 protein beta/alpha-1 [K16197]
* 112152008: 14-3-3 protein zeta/delta [K16197]
* 112159120: 14-3-3 protein beta/alpha-1 [K16197]
* ywhaz (112162254): 14-3-3 protein zeta/delta [K16197]
* dchs2 (112137532): protocadherin-16/23 [K16507]
* dchs1b (112142458): protocadherin-16/23 [K16507]
* 112149171: protocadherin-16/23 [K16507]
* lix1l (112137365): LIX1-like protein [K16673]
* fjx1 (112152473): four-jointed box protein 1 [K16674]
* zdhhc18a (112143857): palmitoyltransferase ZDHHC18a [K16675; EC 2.3.1.225]
* zdhhc14 (112145416): probable palmitoyltransferase ZDHHC14 isoform X1 [K16675; EC 2.3.1.225]
* lpp (112150649): lipoma-prefererred partner [K16676]
* limd1b (112162501): lipoma-prefererred partner [K16676]
* crb2a (112141656): protein crumbs [K16681]
* 112148846: protein crumbs [K16681]
* crb1 (112150586): protein crumbs [K16681]
* 112143978: LIM domain-containing protein 1 [K16682]
* ajuba (112155914): LIM domain-containing protein ajuba [K16682]
* 112161126: Wilms tumor protein 1-interacting protein homolog isoform X1 [K16682]
* nf2b (112142905): neurofibromin 2b (merlin) [K16684]
* nf2a (112148621): neurofibromin 2a (merlin) [K16684]
* wwc1 (112139546): protein KIBRA [K16685]
* sav1 (112148441): scaffold protein salvador [K16686]
* 112142768: transcriptional coactivator YAP1 [K16687]
* yap1 (112149815): transcriptional coactivator YAP1 [K16687]
* 112153849: discs large protein 5 [K24050]
* dlg5a (112161477): discs large protein 5 [K24050]

The pathway described above: Hippo signaling pathway - fly - Oryzias melastigma (Indian medaka)
KEGG pathway oml04391
Class: Environmental Information Processing > Signal transduction
